MapMan bin: Lipid metabolism > glycerolipid biosynthesis > phosphatidylethanolamine
Species: Dioscorea dumetorum
Database: MapMan bin assignment (PLAZA 5.0)
Identifier: 5.2.4
Parent bin: Lipid metabolism > glycerolipid biosynthesis
Child terms with annotated genes: Lipid metabolism > glycerolipid biosynthesis > phosphatidylethanolamine > CDP-ethanolamine pathway (14); Lipid metabolism > glycerolipid biosynthesis > phosphatidylethanolamine > extramitochondrial phosphatidylserine decarboxylation pathway (2); Lipid metabolism > glycerolipid biosynthesis > phosphatidylethanolamine > mitochondrial phosphatidylserine decarboxylation pathway (9); Lipid metabolism > glycerolipid biosynthesis > phosphatidylethanolamine > lyso-phosphatidylethanolamine acyltransferase (LPEAT) (6)

Lipid metabolism > glycerolipid biosynthesis > phosphatidylethanolamine > CDP-ethanolamine pathway (14):
- DDU164G0014
- DDU739G0307
- DDU161G0015
- DDU440G0027
- DDU556G0075
- DDU613G0480
- DDU314G0150
- DDU330G0012
- DDU353G0016
- DDU739G0334
- DDU477G0240
- DDU771G0003
- DDU739G0404
- DDU424G0014

Lipid metabolism > glycerolipid biosynthesis > phosphatidylethanolamine > extramitochondrial phosphatidylserine decarboxylation pathway (2):
DDU278G0006 DDU739G0430

Lipid metabolism > glycerolipid biosynthesis > phosphatidylethanolamine > mitochondrial phosphatidylserine decarboxylation pathway (9):
- DDU274G0023
- DDU888G0003
- DDU879G0538
- DDU270G0003
- DDU102G0166
- DDU598G0003
- DDU272G0020
- DDU871G0017
- DDU598G0012

Lipid metabolism > glycerolipid biosynthesis > phosphatidylethanolamine > lyso-phosphatidylethanolamine acyltransferase (LPEAT) (6):
DDU002G0484, DDU256G0206, DDU524G0325, DDU526G0001, DDU851G0012, DDU900G0019
